A KEGG organism pathway
Organism: Cenarchaeum symbiosum (Prokaryotes > Archaea > Nitrososphaerota > Cenarchaeum)
Projected from a reference pathway through KEGG orthologs, so not all of it need apply to this organism.

## Reactions
  3-Ketoglutaryl-[acp] methyl ester => 3-Hydroxyglutaryl-[acp] methyl ester. 3-Ketoglutaryl-[acp] methyl ester + NADPH + H+ <=> 3-Hydroxyglutaryl-[acp] methyl ester + NADP+ (R10116, EC 1.1.1.100). Catalysed by 3-oxoacyl-[acyl-carrier protein] reductase: CENSYa_1972.
  3-Ketopimeloyl-[acp] methyl ester => 3-Hydroxypimeloyl-[acp] methyl ester. 3-Ketopimeloyl-[acp] methyl ester + NADPH + H+ <=> 3-Hydroxypimeloyl-[acp] methyl ester + NADP+ (R10120, EC 1.1.1.100). Catalysed by 3-oxoacyl-[acyl-carrier protein] reductase: CENSYa_1972.
  7,8-Diaminononanoate => Dethiobiotin. ATP + 7,8-Diaminononanoate + CO2 <=> ADP + Orthophosphate + Dethiobiotin (R03182, EC 6.3.3.3). Catalysed by dethiobiotin synthetase: CENSYa_0979.
  Dethiobiotin => Biotin. Dethiobiotin + Sulfur donor + 2 S-Adenosyl-L-methionine + 2 e- + 2 H+ <=> Biotin + 2 L-Methionine + 2 5'-Deoxyadenosine (R01078, EC 2.8.1.6). Catalysed by biotin synthase: CENSYa_0981.
  8-Amino-7-(carboxyamino)nonanoate => Dethiobiotin. 8-Amino-7-(carboxyamino)nonanoate + ATP <=> Dethiobiotin + ADP + Orthophosphate (R12934, EC 6.3.3.3). Catalysed by dethiobiotin synthetase: CENSYa_0979.
  Biotin => Biotinyl-5'-AMP. ATP + Biotin <=> Diphosphate + Biotinyl-5'-AMP (R01074, EC 6.3.4.15). Catalysed by BirA family transcriptional regulator, biotin operon repressor / biotin---[acetyl-CoA-carboxylase] ligase: CENSYa_1337.
  Biotinyl-5'-AMP => Holo-[carboxylase]. Biotinyl-5'-AMP + Apo-[carboxylase] <=> AMP + Holo-[carboxylase] (R05145, EC 6.3.4.15). Catalysed by BirA family transcriptional regulator, biotin operon repressor / biotin---[acetyl-CoA-carboxylase] ligase: CENSYa_1337.

The pathway described above: Biotin metabolism - Cenarchaeum symbiosum
KEGG pathway csy00780
Class: Metabolism > Metabolism of cofactors and vitamins
